Organism: Miscanthus sinensis
Source: MapMan bin assignment (PLAZA 5.0)

Acids (41):
Misin16G155900, Misin01G006400, Misin01G378500, Misin01G309200, Misin08G255400, Misin12G095700, Misin04G337400, Misin12G184600, Misin06G403100, Misin06G168300, Misin01G134500, Misin17G033500, Misin11G100100, Misin01G101100, Misin17G166600, Misin08G257500, Misin05G393800, Misin02G403300, Misin08G275100, Misin16G154100, Misin02G298400, Misin01G423600, Misin07G459800, Misin05G171800, Misin02G088400,
MisinT473800, Misin01G396700, Misin12G096900, Misin14G070100, Misin02G133000, Misin07G286700, Misin07G434800, Misin03G307900, Misin02G143700, Misin01G151500, Misin08G224000, Misin08G246000, Misin05G338300, Misin07G461900, Misin02G369900, Misin16G041800

Histidine (24):
MisinT463900, Misin06G092300, Misin01G411400, Misin02G044400, Misin05G251600, Misin08G261900, Misin11G215100, Misin16G133600, Misin02G396700, Misin06G111100, Misin06G100600, MisinT387900, Misin05G128400, Misin01G316900, Misin12G203500, Misin06G235100, Misin17G134000, Misin06G100400, Misin05G118700, Misin04G226200, MisinT505600, Misin01G059500, Misin07G462900, Misin14G158800

Arginine and ornithine transporter (2):
Misin01G173400, Misin02G164600

MapMan bin: Amino acid metabolism > biosynthesis > glutamate family
Identifier: 4.1.1
Parent bin: Amino acid metabolism > biosynthesis
Child terms with annotated genes: Amino acid metabolism > biosynthesis > glutamate family > glutamate-derived amino acids (41); Amino acid metabolism > biosynthesis > glutamate family > histidine (24); Amino acid metabolism > biosynthesis > glutamate family > arginine and ornithine transporter (2)
